# Selenocompound metabolism - Methylovorus sp. MP688
KEGG pathway mep00450
Organism: Methylovorus sp. MP688 (Prokaryotes > Bacteria > Betaproteobacteria > Methylovorus)
Derived from the reference map by orthology, which does not show that the pathway is active here.
Class: Metabolism > Metabolism of other amino acids

Reactions
L-Selenocysteine => L-Alanine + Hydrogen selenide. L-Selenocysteine + Reduced acceptor <=> Hydrogen selenide + L-Alanine + Acceptor (R03599, EC 4.4.1.16). Catalysed by cysteine desulfurase / selenocysteine lyase: csdB (MPQ_2104).
Selenate => Adenylyl selenate. ATP + Selenate <=> Diphosphate + Adenylyl selenate (R04929, EC 2.7.7.4). Catalysed by sulfate adenylyltransferase subunit 1: cysN (MPQ_1585); sulfate adenylyltransferase subunit 2: MPQ_1584.
L-Selenocystathionine => Selenohomocysteine. L-Selenocystathionine + H2O <=> Selenohomocysteine + Ammonia + Pyruvate (R04941, EC 4.4.1.13). Catalysed by cysteine-S-conjugate beta-lyase: metC (MPQ_1504).
Selenohomocysteine => L-Selenomethionine. Selenohomocysteine + 5-Methyltetrahydropteroyltri-L-glutamate <=> L-Selenomethionine + Tetrahydropteroyltri-L-glutamate (R09365, EC 2.1.1.13, 2.1.1.14). Catalysed by 5-methyltetrahydrofolate--homocysteine methyltransferase: metH (MPQ_2522); 5-methyltetrahydropteroyltriglutamate--homocysteine methyltransferase: metE (MPQ_1141).
L-Selenomethionine => Selenomethionyl-tRNA(Met). ATP + L-Selenomethionine + tRNA(Met) <=> AMP + Diphosphate + Selenomethionyl-tRNA(Met) (R04773, EC 6.1.1.10). Catalysed by methionyl-tRNA synthetase: metG (MPQ_1153).
Selenite => Hydrogen selenide. Hydrogen selenide + 3 NADP+ + 3 H2O <=> Selenite + 3 NADPH + 5 H+ (R03596, EC 1.8.1.9). Catalysed by thioredoxin reductase (NADPH): trxB (MPQ_1257).
Methylselenic acid => Methaneselenol. 2 NADPH + 2 H+ + Methylselenic acid <=> 2 NADP+ + 2 H2O + Methaneselenol (R09372, EC 1.8.1.9). Catalysed by thioredoxin reductase (NADPH): trxB.
